A KEGG organism pathway
Organism: Cereibacter sphaeroides KD131 (Prokaryotes > Bacteria > Alphaproteobacteria > Cereibacter)
Derived from the reference map by orthology, which does not show that the pathway is active here.

[Reaction sequence 1]
Step 1: Pantothenate => D-4'-Phosphopantothenate. ATP + Pantothenate <=> ADP + D-4'-Phosphopantothenate (R03018, EC 2.7.1.33). Catalysed by type III pantothenate kinase: RSKD131_0846.
Step 2: D-4'-Phosphopantothenate => (R)-4'-Phosphopantothenoyl-L-cysteine. CTP + D-4'-Phosphopantothenate + L-Cysteine <=> CMP + Diphosphate + (R)-4'-Phosphopantothenoyl-L-cysteine (R04231, EC 6.3.2.5). Catalysed by phosphopantothenoylcysteine decarboxylase / phosphopantothenate---cysteine ligase: RSKD131_1940.
Step 3: (R)-4'-Phosphopantothenoyl-L-cysteine => Pantetheine 4'-phosphate. (R)-4'-Phosphopantothenoyl-L-cysteine <=> Pantetheine 4'-phosphate + CO2 (R03269, EC 4.1.1.36). Catalysed by phosphopantothenoylcysteine decarboxylase / phosphopantothenate---cysteine ligase: RSKD131_1940.
Step 4: Pantetheine 4'-phosphate <=> Dephospho-CoA. ATP + Pantetheine 4'-phosphate <=> Diphosphate + Dephospho-CoA (R03035, EC 2.7.7.3). Catalysed by pantetheine-phosphate adenylyltransferase: RSKD131_1282.
Step 5: Dephospho-CoA => CoA. ATP + Dephospho-CoA <=> ADP + CoA (R00130, EC 2.7.1.24). Catalysed by dephospho-CoA kinase: RSKD131_2633.

[Reaction sequence 2]
Step 1: Uracil <=> 5,6-Dihydrouracil. 5,6-Dihydrouracil + NAD+ <=> Uracil + NADH + H+ (R00977, EC 1.3.1.1). Catalysed by dihydropyrimidine dehydrogenase (NAD+) subunit PreT: RSKD131_1529; dihydropyrimidine dehydrogenase (NAD+) subunit PreA: RSKD131_1527.
Step 2: 5,6-Dihydrouracil => 3-Ureidopropionate. 5,6-Dihydrouracil + H2O <=> 3-Ureidopropionate (R02269, EC 3.5.2.2). Catalysed by dihydropyrimidinase: RSKD131_1523, RSKD131_3628.
Step 3: 3-Ureidopropionate => beta-Alanine. 3-Ureidopropionate + H2O <=> beta-Alanine + CO2 + Ammonia (R00905, EC 3.5.1.6). Catalysed by beta-ureidopropionase / N-carbamoyl-L-amino-acid hydrolase: RSKD131_1524, RSKD131_3612.
Step 4: New starting compound: Thymine => (R)-5,6-Dihydrothymine. (R)-5,6-Dihydrothymine + NAD+ <=> Thymine + NADH + H+ (R11026, EC 1.3.1.1). Catalysed by dihydropyrimidine dehydrogenase (NAD+) subunit PreT: RSKD131_1529; dihydropyrimidine dehydrogenase (NAD+) subunit PreA: RSKD131_1527.
Step 5: (R)-5,6-Dihydrothymine => (R)-3-Ureidoisobutyrate. (R)-5,6-Dihydrothymine + H2O <=> (R)-3-Ureidoisobutyrate (R03055, EC 3.5.2.2). Catalysed by dihydropyrimidinase: RSKD131_1523, RSKD131_3628.
Step 6: (R)-3-Ureidoisobutyrate => (R)-3-Amino-2-methylpropanoate. (R)-3-Ureidoisobutyrate + H2O <=> (R)-3-Amino-2-methylpropanoate + CO2 + Ammonia (R04666, EC 3.5.1.6). Catalysed by beta-ureidopropionase / N-carbamoyl-L-amino-acid hydrolase: RSKD131_1524, RSKD131_3612.

[Reaction sequence 3 (genes listed for only part of it)]
Step 1: L-Valine <=> 3-Methyl-2-oxobutanoic acid. L-Valine + 2-Oxoglutarate <=> 3-Methyl-2-oxobutanoic acid + L-Glutamate (R01214, EC 2.6.1.42). Catalysed by branched-chain amino acid aminotransferase: RSKD131_0532, RSKD131_2536, RSKD131_2613.
Step 2: 3-Methyl-2-oxobutanoic acid => 2-Dehydropantoate. 5,10-Methylenetetrahydrofolate + 3-Methyl-2-oxobutanoic acid + H2O <=> Tetrahydrofolate + 2-Dehydropantoate (R01226, EC 2.1.2.11). Catalysed by 3-methyl-2-oxobutanoate hydroxymethyltransferase: RSKD131_0055.
Step 3: 2-Dehydropantoate <=> (R)-Pantoate. (R)-Pantoate + NADP+ <=> 2-Dehydropantoate + NADPH + H+ (R02472, EC 1.1.1.169). Catalysed by 2-dehydropantoate 2-reductase: RSKD131_2957.
Step 4: New starting compound: L-Aspartate => beta-Alanine. Reaction R00489. No gene is listed for this step.
Step 5: (R)-Pantoate + beta-Alanine => Pantothenate. ATP + (R)-Pantoate + beta-Alanine <=> AMP + Diphosphate + Pantothenate (R02473, EC 6.3.2.1). Catalysed by pantoate--beta-alanine ligase: RSKD131_0056.

[Further reactions]
  3-Aminopropanal => beta-Alanine. 3-Aminopropanal + NAD+ + H2O <=> beta-Alanine + NADH + H+ (R00904, EC 1.2.1.3). Catalysed by aldehyde dehydrogenase (NAD+): RSKD131_0683, RSKD131_2898, RSKD131_3975.
  Pantetheine 4'-phosphate <=> Dephospho-CoA. Dephospho-CoA + H2O <=> Pantetheine 4'-phosphate + AMP (R03036, EC 3.6.1.9). Catalysed by nucleoside triphosphate diphosphatase: RSKD131_1229.
  CoA + Apo-[acyl-carrier protein] => Acyl-carrier protein + Adenosine 3',5'-bisphosphate. CoA + Apo-[acyl-carrier protein] <=> Adenosine 3',5'-bisphosphate + Acyl-carrier protein (R01625, EC 2.7.8.7). Catalysed by holo-[acyl-carrier protein] synthase: RSKD131_3073.
  Pyruvate => (S)-2-Acetolactate. (S)-2-Acetolactate + CO2 <=> 2 Pyruvate (R00226, EC 2.2.1.6). Catalysed by acetolactate synthase I/II/III large subunit: RSKD131_0948, RSKD131_4310, RSKD131_4355; acetolactate synthase I/III small subunit: RSKD131_0947.
  (S)-2-Acetolactate => (R)-2,3-Dihydroxy-3-methylbutanoate. (R)-2,3-Dihydroxy-3-methylbutanoate + NADP+ <=> (S)-2-Acetolactate + NADPH + H+ (R04439, EC 1.1.1.86). Catalysed by ketol-acid reductoisomerase: RSKD131_0175.
  (R)-2,3-Dihydroxy-3-methylbutanoate => 3-Methyl-2-oxobutanoic acid. (R)-2,3-Dihydroxy-3-methylbutanoate <=> 3-Methyl-2-oxobutanoic acid + H2O (R04441, EC 4.2.1.9). Catalysed by dihydroxy-acid dehydratase: RSKD131_3249.
  Pantetheine => Pantetheine 4'-phosphate. ATP + Pantetheine <=> ADP + Pantetheine 4'-phosphate (R02971, EC 2.7.1.33). Catalysed by type III pantothenate kinase: RSKD131_0846.
  N-((R)-Pantothenoyl)-L-cysteine => (R)-4'-Phosphopantothenoyl-L-cysteine. ATP + N-((R)-Pantothenoyl)-L-cysteine <=> ADP + (R)-4'-Phosphopantothenoyl-L-cysteine (R04391, EC 2.7.1.33). Catalysed by type III pantothenate kinase: RSKD131_0846.

This pathway is Pantothenate and CoA biosynthesis - Cereibacter sphaeroides KD131.
KEGG pathway rsk00770
Class: Metabolism > Metabolism of cofactors and vitamins

[Modules complete in this genome]
  Valine/isoleucine biosynthesis, pyruvate => valine / 2-oxobutanoate => isoleucine (M00019)
  Pyrimidine degradation, uracil => beta-alanine, thymine => 3-aminoisobutanoate (M00046)
  Coenzyme A biosynthesis, pantothenate => CoA (M00120)
